Disease: C9orf72 frontotemporal dementia and/or amyotrophic lateral sclerosis
Species: Mus musculus
Database: Rat Genome Database disease ontology annotations
Description: An amyotrophic lateral sclerosis that has material basis in mutation in the C9ORF72 gene on chromosome 9. It is characterized by adult onset of either frontotemporal dementia and/or amyotrophic lateral sclerosis.
Identifier: DOID:0060213
Synonyms: C9orf72-FTD/ALS; frontotemporal dementia and/or amyotrophic lateral sclerosis 1; FTDALS1
Parent terms: is a Frontotemporal Dementia and/or Amyotrophic Lateral Sclerosis
Evidence codes: ISO sequence orthology

Genes annotated directly (2):
- Sqstm1 (sequestosome 1): ISO from ClinVar PMID:11473345
- C9orf72 (C9orf72, member of C9orf72-SMCR8 complex): ISO from OMIM; ISO from ClinVar PMID:25741868
